L-valine biosynthesis in Pedobacter chinensis

Class: Amino-acid biosynthesis. Proteins placed by automatic annotation (unreviewed entries).

Sub-pathway: L-valine from pyruvate
Step 1 of 4: acetolactate synthase (EC 2.2.1.6). Genes: ilvN (DU508_10830, A0A369PTX5), ilvB (DU508_10835, A0A369PV05)
  2 pyruvate + H(+) = (2S)-2-acetolactate + CO2 [RHEA:25249]
Step 2 of 4: ketol-acid reductoisomerase (NADP(+)) (EC 1.1.1.86); ketol-acid reductoisomerase [NAD(P)(+)] (EC 1.1.1.383). Genes: ilvC (DU508_10820, A0A369PZI4)
  (2R)-2,3-dihydroxy-3-methylbutanoate + NADP(+) = (2S)-2-acetolactate + NADPH + H(+) [RHEA:22068]
  (2R,3R)-2,3-dihydroxy-3-methylpentanoate + NADP(+) = (S)-2-ethyl-2-hydroxy-3-oxobutanoate + NADPH + H(+) [RHEA:13493]
Step 3 of 4: dihydroxy-acid dehydratase (EC 4.2.1.9). Genes: ilvD (DU508_10845, A0A369PUA8)
  (2R,3R)-2,3-dihydroxy-3-methylpentanoate = (S)-3-methyl-2-oxopentanoate + H2O [RHEA:27694]
  (2R)-2,3-dihydroxy-3-methylbutanoate = 3-methyl-2-oxobutanoate + H2O [RHEA:24809]
Step 4 of 4: branched-chain-amino-acid transaminase (EC 2.6.1.42). Genes: DU508_19660 (A0A369PQ93)
  L-valine + 2-oxoglutarate = 3-methyl-2-oxobutanoate + L-glutamate [RHEA:24813]
  L-leucine + 2-oxoglutarate = 4-methyl-2-oxopentanoate + L-glutamate [RHEA:18321]
  L-isoleucine + 2-oxoglutarate = (S)-3-methyl-2-oxopentanoate + L-glutamate [RHEA:24801]
Step 4 of 4: branched-chain-amino-acid transaminase (EC 2.6.1.42). Genes: ilvE (DU508_10850, A0A369PY22)
  L-valine + 2-oxoglutarate = 3-methyl-2-oxobutanoate + L-glutamate [RHEA:24813]
  L-isoleucine + 2-oxoglutarate = (S)-3-methyl-2-oxopentanoate + L-glutamate [RHEA:24801]
  L-leucine + 2-oxoglutarate = 4-methyl-2-oxopentanoate + L-glutamate [RHEA:18321]
